Phenylalanine, tyrosine and tryptophan biosynthesis - Nannochloropsis gaditana
KEGG pathway ngd00400
Organism: Nannochloropsis gaditana (Eukaryotes > Protists > Stramenopiles > Eustigmatophytes)
Projected from a reference pathway through KEGG orthologs, so not all of it need apply to this organism.
Class: Metabolism > Amino acid metabolism

## Reactions
  Anthranilate <=> N-(5-Phospho-D-ribosyl)anthranilate. N-(5-Phospho-D-ribosyl)anthranilate + Diphosphate <=> Anthranilate + 5-Phospho-alpha-D-ribose 1-diphosphate (R01073, EC 2.4.2.18). Catalysed by anthranilate phosphoribosyltransferase: TRPD (NGA_0485400).
  L-Phenylalanine => L-Tyrosine. Tetrahydrobiopterin + L-Phenylalanine + Oxygen <=> Dihydrobiopterin + L-Tyrosine + H2O (R01795, EC 1.14.16.1). Catalysed by phenylalanine-4-hydroxylase: PHHA (NGA_0605700).
